RNA biosynthesis > organelle machinery > RNA polymerase activities > plastid-encoded RNA polymerase (PEP) complex > regulatory co-factor components > component TAC18
Tripterygium wilfordii, MapMan bin assignment (PLAZA 5.0)

Identifier: 15.6.1.2.3.8
Parent bin: RNA biosynthesis > organelle machinery > RNA polymerase activities > plastid-encoded RNA polymerase (PEP) complex > regulatory co-factor components

Genes assigned to this bin (2):
- TWI75G1337
- TWI18G1070
